Organism: Tarenaya hassleriana
Source: MapMan bin assignment (PLAZA 5.0)

Genes assigned to this bin (1):
- THA.LOC104817311

MapMan bin: Protein translocation > endoplasmic reticulum > GET post-translational insertion system > GET4-GET5 scaffold subcomplex > component SGT2
Identifier: 23.3.2.3.2
Parent bin: Protein translocation > endoplasmic reticulum > GET post-translational insertion system > GET4-GET5 scaffold subcomplex
